Shigella flexneri STIN_92
=========================

Carbohydrate-active enzymes of this genome, by CAZy family (locus or protein name [GenBank protein]).
Taxonomy ID: 623
Lineage: cellular organisms; Bacteria; Pseudomonadati; Pseudomonadota; Gammaproteobacteria; Enterobacterales; Enterobacteriaceae; Shigella
Glycoside Hydrolases (GH) in 49 proteins; GlycosylTransferases (GT) in 45 proteins; Carbohydrate Esterases (CE) in 5 proteins; Carbohydrate-Binding Modules (CBM) in 9 proteins

GH1 (3): HUZ60_03950 (BglA) [ULI88720.1]; HUZ60_23065 (BglB) [ULI92134.1]; HUZ60_04960 (AscB) [ULI88904.1]
GH2 (3): HUZ60_17755 (LacZ) [ULI91192.1]; HUZ60_10975 (UidA) [ULI89985.1]; HUZ60_03160 (EbgA) [ULI88575.1]
GH3 (2): HUZ60_13610 (NagZ) [ULI90439.1]; HUZ60_07960 (BglX) [ULI89444.1]
GH4 (2): HUZ60_10375 (CelF) [ULI89874.1]; HUZ60_21050 (MelA) [ULI91776.1]
GH13 (4): HUZ60_00695 (MalS) [ULI88108.1]; HUZ60_12430 (YcjM) [ULI90238.1]; HUZ60_09395 (AmyA) [ULI89691.1]; HUZ60_20420 (TreC) [ULI91658.1]
GH23 (4): HUZ60_13080 (EmtA) [ULI90351.1]; HUZ60_19630 (SltY) [ULI91531.1]; HUZ60_05590 (MltF) [ULI89010.1]; HUZ60_03640 (MltC) [ULI92166.1]
GH23+CBM50+CBM50 (1): HUZ60_18510 (MltD) [ULI91327.1]
GH24 (3): HUZ60_11300 [ULI90043.1]; HUZ60_16695 [ULI90999.1]; HUZ60_18225 (RrrD) [ULI91278.1]
GH25 (1): HUZ60_08110 [ULI89472.1]
GH31 (2): HUZ60_22300 (YihQ) [ULI92001.1]; HUZ60_00255 (YicI) [ULI88023.1]
GH37 (2): HUZ60_00970 (TreF) [ULI88159.1]; HUZ60_13060 (TreA) [ULI90347.1]
GH38 (1): HUZ60_15615 (MngB) [ULI90809.1]
GH63 (1): HUZ60_03140 (YgjK) [ULI88571.1]
GH65 (1): HUZ60_12395 (YcjT) [ULI90231.1]
GH73 (1): HUZ60_13735 (FlgJ) [ULI90464.1]
GH77 (1): HUZ60_01475 (MalQ) [ULI88257.1]
GH102 (1): HUZ60_04455 (MltA) [ULI88808.1]
GH103 (1): HUZ60_05035 (MltB) [ULI88918.1]
GH104 (1): HUZ60_06695 [ULI89211.1]
GH186 (2): HUZ60_13895 (MdoG) [ULI92251.1]; HUZ60_12010 (OpgD) [ULI90160.1]
GHnc (7): HUZ60_04245 [ULI88771.1]; HUZ60_23540 [ULI92382.1]; HUZ60_08905 [ULI89604.1]; HUZ60_00700 [ULI88109.1]; HUZ60_24735 [ULI92646.1]; HUZ60_25535 [ULI92730.1]; HUZ60_13660 (YceG) [ULI90449.1]
GT1 (1): HUZ60_24325 (IroB) [ULI92533.1]
GT2 (6): HUZ60_17675 [ULI91178.1]; HUZ60_00455 (WaaH) [ULI88062.1]; HUZ60_14025 (PgaC) [ULI90515.1]; HUZ60_07345 (ArnC) [ULI89330.1]; HUZ60_00900 (BcsA) [ULI88146.1]; HUZ60_13890 (MdoH) [ULI90494.1]
GT4 (9): HUZ60_00395 (WaaB) [ULI88050.1]; HUZ60_08355 [ULI89513.1]; HUZ60_16450 [ULI90953.1]; HUZ60_16430 [ULI90950.1]; HUZ60_08385 [ULI89519.1]; HUZ60_00380 (RfaG) [ULI88047.1]; HUZ60_16435 [ULI92268.1]; HUZ60_00420 [ULI88055.1]; HUZ60_08360 [ULI89514.1]
GT5 (1): HUZ60_01415 (GlgA) [ULI88246.1]
GT8 (3): HUZ60_00390 [ULI88049.1]; HUZ60_00405 (RfaJ) [ULI88052.1]; HUZ60_00400 (WaaO) [ULI88051.1]
GT9 (3): HUZ60_00430 (RfaC) [ULI88057.1]; HUZ60_00435 (RfaF) [ULI88058.1]; HUZ60_00375 (RfaQ) [ULI88046.1]
GT19 (1): HUZ60_18660 (LpxB) [ULI91350.1]
GT20 (1): HUZ60_09555 (OtsA) [ULI89719.1]
GT26 (1): HUZ60_22705 (RffM) [ULI92071.1]
GT28 (1): HUZ60_19110 (MurG) [ULI91438.1]
GT30 (1): HUZ60_00370 (WaaA) [ULI88045.1]
GT35 (2): HUZ60_01420 (GlgP) [ULI88247.1]; HUZ60_01470 (MalP) [ULI88256.1]
GT51 (4): HUZ60_01575 (MrcA) [ULI88277.1]; HUZ60_18825 (MrcB) [ULI91382.1]; HUZ60_05785 (PbpC) [ULI89049.1]; HUZ60_02500 (MtgA) [ULI88451.1]
GT56 (1): HUZ60_22715 (RffT) [ULI92073.1]
GT73 (1): HUZ60_00415 (WaaZ) [ULI88054.1]
GT83 (1): HUZ60_07330 (ArnT) [ULI89327.1]
GT119 (2): HUZ60_16105 (MrdB) [ULI90890.1]; HUZ60_19115 (FtsW) [ULI91439.1]
GT120 (1): HUZ60_22710 (WzyE) [ULI92072.1]
GT121 (2): HUZ60_00425 (RfaL) [ULI88056.1]; HUZ60_08345 [ULI89511.1]
GTnc (2): HUZ60_08350 [ULI89512.1]; HUZ60_16520 (NrfB) [ULI90966.1]
GTnc+GTnc (1): HUZ60_16420 [ULI90948.1]
CE4+GH153 (1): HUZ60_14020 (PgaB) [ULI90514.1]
CE8 (1): HUZ60_15400 [ULI90774.1]
CE9 (1): HUZ60_15915 (NagA) [ULI90860.1]
CE11 (1): HUZ60_19080 (LpxC) [ULI91432.1]
CEnc (1): HUZ60_10380 (ChbG) [ULI89875.1]
CBM5+CBM5+CBM5+CBM5+CBM5+GH18 (1): HUZ60_01865 (ChiA) [ULI88333.1]
CBM34+GH13 (1): HUZ60_17480 (MalZ) [ULI91145.1]
CBM48+GH13 (2): HUZ60_01405 (GlgX) [ULI88244.1]; HUZ60_01400 (GlgB) [ULI88243.1]
CBM50 (4): HUZ60_04825 (NlpD) [ULI88878.1]; HUZ60_09750 (MepM) [ULI89756.1]; HUZ60_05210 (KbP) [ULI88948.1]; HUZ60_04135 [ULI88756.1]